# Lysine biosynthesis - Sporomusa ovata
KEGG pathway sova00300
Organism: Sporomusa ovata (Prokaryotes > Bacteria > other Bacillota > Sporomusa)
Derived from the reference map by orthology, which does not show that the pathway is active here.
Only part of this genome's gene assignments is listed here.
Class: Metabolism > Amino acid metabolism

Lysine biosynthesis, DAP aminotransferase pathway, aspartate => lysine (module M00527, complete in this genome):
Step 1: L-Aspartate => 4-Phospho-L-aspartate. ATP + L-Aspartate <=> ADP + 4-Phospho-L-aspartate (R00480, EC 2.7.2.4). Catalysed by aspartate kinase: ask (SOV_19030), lysC (SOV_23140).
Step 2: 4-Phospho-L-aspartate => L-Aspartate 4-semialdehyde. L-Aspartate 4-semialdehyde + Orthophosphate + NADP+ <=> 4-Phospho-L-aspartate + NADPH + H+ (R02291, EC 1.2.1.11). Catalysed by aspartate-semialdehyde dehydrogenase: asd (SOV_19020).
Step 3: L-Aspartate 4-semialdehyde => (2S,4S)-4-Hydroxy-2,3,4,5-tetrahydrodipicolinate. L-Aspartate 4-semialdehyde + Pyruvate <=> (2S,4S)-4-Hydroxy-2,3,4,5-tetrahydrodipicolinate + H2O (R10147, EC 4.3.3.7). Catalysed by 4-hydroxy-tetrahydrodipicolinate synthase: dapA_1 (SOV_19040), dapA_2 (SOV_45220).
Step 4: (2S,4S)-4-Hydroxy-2,3,4,5-tetrahydrodipicolinate => 2,3,4,5-Tetrahydrodipicolinate. 2,3,4,5-Tetrahydrodipicolinate + NAD+ + H2O <=> (2S,4S)-4-Hydroxy-2,3,4,5-tetrahydrodipicolinate + NADH + H+ (R04198, EC 1.17.1.8). Catalysed by 4-hydroxy-tetrahydrodipicolinate reductase: dapB_1 (SOV_19010), dapB_2 (SOV_31960). Alternatively: 2,3,4,5-Tetrahydrodipicolinate + NADP+ + H2O <=> (2S,4S)-4-Hydroxy-2,3,4,5-tetrahydrodipicolinate + NADPH + H+ (R04199, EC 1.17.1.8). Catalysed by 4-hydroxy-tetrahydrodipicolinate reductase: dapB_1, dapB_2.
Step 5: 2,3,4,5-Tetrahydrodipicolinate <=> LL-2,6-Diaminoheptanedioate. LL-2,6-Diaminoheptanedioate + 2-Oxoglutarate <=> 2,3,4,5-Tetrahydrodipicolinate + L-Glutamate + H2O (R07613, EC 2.6.1.83). Catalysed by LL-diaminopimelate aminotransferase: dapL_1 (SOV_00330), dapL_2 (SOV_08860), dapL_3 (SOV_26280).
Step 6: LL-2,6-Diaminoheptanedioate <=> meso-2,6-Diaminoheptanedioate (R02735, EC 5.1.1.7). Catalysed by diaminopimelate epimerase: dapF (SOV_27000).
Step 7: meso-2,6-Diaminoheptanedioate => L-Lysine. meso-2,6-Diaminoheptanedioate <=> L-Lysine + CO2 (R00451, EC 4.1.1.20). Catalysed by diaminopimelate decarboxylase: lysA (SOV_37180).

Further reactions:
* 2-Oxoadipate <=> L-2-Aminoadipate. L-2-Aminoadipate + 2-Oxoglutarate <=> 2-Oxoadipate + L-Glutamate (R01939, EC 2.6.1.39). Catalysed by 2-aminoadipate transaminase: lysN_1 (SOV_01240).
* N-Succinyl-2-L-amino-6-oxoheptanedioate <=> N-Succinyl-LL-2,6-diaminoheptanedioate. N-Succinyl-LL-2,6-diaminoheptanedioate + 2-Oxoglutarate <=> N-Succinyl-2-L-amino-6-oxoheptanedioate + L-Glutamate (R04475, EC 2.6.1.17). Catalysed by acetylornithine/N-succinyldiaminopimelate aminotransferase: argD_1 (SOV_05100), argD_3 (SOV_43800).
* L-Lysine <=> (2R,3R)-3-Methylornithine (R10010, EC 5.4.99.58). Catalysed by methylornithine synthase: pylB (SOV_01670).
* (2R,3R)-3-Methylornithine + L-Lysine => (2R,3R)-3-Methylornithinyl-N6-lysine. L-Lysine + (2R,3R)-3-Methylornithine + ATP <=> (2R,3R)-3-Methylornithinyl-N6-lysine + Products of ATP breakdown (R10011, EC 6.3.2.59). Catalysed by 3-methylornithine--L-lysine ligase: pylC (SOV_01680).
* (2R,3R)-3-Methylornithinyl-N6-lysine => (2R,3R)-3-Methylglutamyl-5-semialdehyde-N6-lysine. (2R,3R)-3-Methylornithinyl-N6-lysine + NAD+ + H2O <=> (2R,3R)-3-Methylglutamyl-5-semialdehyde-N6-lysine + Ammonia + NADH + H+ (R10012, EC 1.4.1.-). Catalysed by 3-methylornithyl-N6-L-lysine dehydrogenase: pylD (SOV_01690).
* meso-2,6-Diaminoheptanedioate => UDP-N-acetylmuramoyl-L-alanyl-gamma-D-glutamyl-meso-2,6-diaminopimelate. ATP + UDP-N-acetylmuramoyl-L-alanyl-D-glutamate + meso-2,6-Diaminoheptanedioate <=> ADP + Orthophosphate + UDP-N-acetylmuramoyl-L-alanyl-gamma-D-glutamyl-meso-2,6-diaminopimelate (R02788, EC 6.3.2.13). Catalysed by UDP-N-acetylmuramoyl-L-alanyl-D-glutamate--2,6-diaminopimelate ligase: murE_1 (SOV_02780), murE_2 (SOV_16620).
* UDP-N-acetylmuramoyl-L-alanyl-gamma-D-glutamyl-meso-2,6-diaminopimelate => UDP-N-acetylmuramoyl-L-alanyl-D-glutamyl-6-carboxy-L-lysyl-D-alanyl-D-alanine. ATP + UDP-N-acetylmuramoyl-L-alanyl-gamma-D-glutamyl-meso-2,6-diaminopimelate + D-Alanyl-D-alanine <=> ADP + Orthophosphate + UDP-N-acetylmuramoyl-L-alanyl-D-glutamyl-6-carboxy-L-lysyl-D-alanyl-D-alanine (R04617, EC 6.3.2.10). Catalysed by UDP-N-acetylmuramoyl-tripeptide--D-alanyl-D-alanine ligase: murF (SOV_16630).
* L-Homoserine <=> L-Aspartate 4-semialdehyde. L-Homoserine + NAD+ <=> L-Aspartate 4-semialdehyde + NADH + H+ (R01773, EC 1.1.1.3). Catalysed by homoserine dehydrogenase: hom (SOV_24750).
* L-Homoserine <=> L-Aspartate 4-semialdehyde. L-Homoserine + NADP+ <=> L-Aspartate 4-semialdehyde + NADPH + H+ (R01775, EC 1.1.1.3). Catalysed by homoserine dehydrogenase: hom.

Modules complete in this genome:
* Lysine biosynthesis, DAP aminotransferase pathway, aspartate => lysine (M00527)
